Photosynthesis > photophosphorylation > photosystem I > assembly and maintenance > assembly factor (Y3IP1)
Oropetium thomaeum, MapMan bin assignment (PLAZA 5.0)

Identifier: 1.1.4.3.6
Parent bin: Photosynthesis > photophosphorylation > photosystem I > assembly and maintenance

Genes assigned to this bin (1):
- Ot_Chr3_g18585
